Coenzyme A biosynthesis in Mesoplasma syrphidae

Class: Cofactor biosynthesis. Proteins placed by automatic annotation (unreviewed entries).

Sub-pathway: CoA from (R)-pantothenate
Step 1 of 5: pantothenate kinase (EC 2.7.1.33). Genes: CXP39_00795 (A0A2K9BJ69)
  (R)-pantothenate + ATP = (R)-4'-phosphopantothenate + ADP + H(+) [RHEA:16373]
Step 4 of 5: pantetheine-phosphate adenylyltransferase (EC 2.7.7.3). Genes: coaD (CXP39_00800, A0A2K9C4Y8)
  (R)-4'-phosphopantetheine + ATP + H(+) = 3'-dephospho-CoA + diphosphate [RHEA:19801]
